Streptomycin biosynthesis in unclassified Bacteroides (metagenomic species pangenome msp_0351)
Subsystem of Gut microbiome atlas model msp_0351, a genome-scale metabolic model of unclassified Bacteroides (metagenomic species pangenome msp_0351). It holds 6 reactions.
The model file names no subsystems; reactions are grouped by the subsystem or pathway that their identifiers have in BiGG, VMH, KEGG or MetaCyc, so a group may be only a fragment of its pathway.

- NADH + H+ + 2-Inosose => NAD + L-Inositol in the cytosol. myo-Inositol:NAD+ 2-oxidoreductase (EC 1.1.1.18), no gene assigned.
- H2O + Inositol 3-phosphate => Phosphate + H+ + L-Inositol in the cytosol. 1D-myo-Inositol 3-phosphate phosphahydrolase (EC 3.1.3.25), no gene assigned.
- Glucose-1-phosphate + TTP <=> PPi + dTDPglucose in the cytosol. dTTP:alpha-D-glucose-1-phosphate thymidylyltransferase (EC 2.7.7.24, 2.7.7.33), no gene assigned.
- dTDPglucose => H2O + dTDP-4-oxo-6-deoxy-D-glucose in the cytosol. dTDPglucose 4,6-hydro-lyase (EC 4.2.1.46), no gene assigned.
- dTDP-4-oxo-6-deoxy-D-glucose <=> dTDP-4-oxo-L-rhamnose in the cytosol. dTDP-4-dehydro-6-deoxy-D-glucose 3,5-epimerase (EC 5.1.3.13), no gene assigned.
- NADPH + H+ + dTDP-4-oxo-L-rhamnose => NADP + dTDP-rhamnose in the cytosol. dTDP-6-deoxy-L-mannose:NADP+ 4-oxidoreductase (EC 1.1.1.133), no gene assigned.